Glycolysis in Catagonus wagneri

Class: Carbohydrate degradation. Proteins placed by automatic annotation (unreviewed entries).

Sub-pathway: D-glyceraldehyde 3-phosphate and glycerone phosphate from D-glucose
Step 1 of 4: hexokinase (EC 2.7.1.1); glucokinase (EC 2.7.1.2). Genes: HK3 (A0A8C3VRZ3), HK2 (A0A8C3X5E8), HKDC1 (A0A8C3YUI9), HK1 (A0A8C3YV24)
  D-glucose + ATP = D-glucose 6-phosphate + ADP + H(+) [RHEA:17825]
  a D-hexose + ATP = a D-hexose 6-phosphate + ADP + H(+) [RHEA:22740]
  D-fructose + ATP = D-fructose 6-phosphate + ADP + H(+) [RHEA:16125]
Step 1 of 4: hexokinase (EC 2.7.1.1); glucokinase (EC 2.7.1.2); mannokinase (EC 2.7.1.7). Genes: GCK (A0A8C3VXY1)
  D-glucose + ATP = D-glucose 6-phosphate + ADP + H(+) [RHEA:17825]
  a D-hexose + ATP = a D-hexose 6-phosphate + ADP + H(+) [RHEA:22740]
  D-fructose + ATP = D-fructose 6-phosphate + ADP + H(+) [RHEA:16125]
  D-mannose + ATP = D-mannose 6-phosphate + ADP + H(+) [RHEA:11028]
Step 2 of 4: glucose-6-phosphate isomerase (EC 5.3.1.9). Genes: GPI (A0A8C3VK55)
  alpha-D-glucose 6-phosphate = beta-D-fructose 6-phosphate [RHEA:11816]
Step 3 of 4: 6-phosphofructokinase (EC 2.7.1.11). Genes: PFKP (A0A8C3X4Y0), PFKL (A0A8C3YTV7), PFKM (A0A8C3YUS7)
  beta-D-fructose 6-phosphate + ATP = beta-D-fructose 1,6-bisphosphate + ADP + H(+) [RHEA:16109]
Step 4 of 4: fructose-bisphosphate aldolase (EC 4.1.2.13). Genes: ALDOC (A0A8C3W2Q0)
  beta-D-fructose 1,6-bisphosphate = D-glyceraldehyde 3-phosphate + dihydroxyacetone phosphate [RHEA:14729]
Step 4 of 4: fructose-bisphosphate aldolase (EC 4.1.2.13). Genes: ALDOB (A0A8C3WUY8), ALDOA (A0A8C3X2V7)
  beta-D-fructose 1,6-bisphosphate = D-glyceraldehyde 3-phosphate + dihydroxyacetone phosphate [RHEA:14729]
  beta-D-fructose 1-phosphate = D-glyceraldehyde + dihydroxyacetone phosphate [RHEA:30851]

Sub-pathway: D-glyceraldehyde 3-phosphate from glycerone phosphate
Step 1 of 1: triose-phosphate isomerase (EC 5.3.1.1); methylglyoxal synthase (EC 4.2.3.3). Genes: TPI1 (A0A8C3W5K5)
  D-glyceraldehyde 3-phosphate = dihydroxyacetone phosphate [RHEA:18585]
  dihydroxyacetone phosphate = methylglyoxal + phosphate [RHEA:17937]

Sub-pathway: pyruvate from D-glyceraldehyde 3-phosphate
Step 1 of 5: glyceraldehyde-3-phosphate dehydrogenase (phosphorylating) (EC 1.2.1.12); glyceraldehyde-3-phosphate dehydrogenase (NAD(P)(+)) (phosphorylating) (EC 1.2.1.59). Genes: GAPDH (A0A8C3X946)
  D-glyceraldehyde 3-phosphate + phosphate + NAD(+) = (2R)-3-phospho-glyceroyl phosphate + NADH + H(+) [RHEA:10300]
  S-nitroso-L-cysteinyl-[GAPDH] + L-cysteinyl-[protein] = L-cysteinyl-[GAPDH] + S-nitroso-L-cysteinyl-[protein] [RHEA:66684]
Step 2 of 5: phosphoglycerate kinase (EC 2.7.2.3). Genes: PGK2 (A0A8C3WEL3)
  (2R)-3-phosphoglycerate + ATP = (2R)-3-phospho-glyceroyl phosphate + ADP [RHEA:14801]
Step 2 of 5: phosphoglycerate kinase (EC 2.7.2.3); non-specific serine/threonine protein kinase (EC 2.7.11.1). Genes: PGK1 (A0A8C3VV53)
  (2R)-3-phosphoglycerate + ATP = (2R)-3-phospho-glyceroyl phosphate + ADP [RHEA:14801]
  L-seryl-[protein] + ATP = O-phospho-L-seryl-[protein] + ADP + H(+) [RHEA:17989]
Step 4 of 5: phosphopyruvate hydratase (EC 4.2.1.11). Genes: ENO3 (A0A8C3VP13), ENO1 (A0A8C3VWD2), ENO4 (A0A8C3X973)
  (2R)-2-phosphoglycerate = phosphoenolpyruvate + H2O [RHEA:10164]
Step 5 of 5: pyruvate kinase (EC 2.7.1.40). Genes: PKM (A0A8C3VWK0), PKLR (A0A8C3YRJ9)
  pyruvate + ATP = phosphoenolpyruvate + ADP + H(+) [RHEA:18157]

Not placed at a step:
Other members. Genes: ENO2 (A0A8C3W1Q1), ENO4 (A0A8C3YN76)
